Organism: Mus musculus (translated from human by orthology)

Regulation collected from pathway and interaction resources:
1. Binding partners, no direction known: Map3k7cl [HuRI, IntAct; PMID 25416956, 32296183]

Target: Ak8
Identifier: Q32M07
Protein name: Adenylate kinase 8